Oxidative Phosphorylation in Clostridium acetireducens DSM 10703
Subsystem of EMBL GEMs Clostridium acetireducens DSM 10703, a genome-scale metabolic model of Clostridium acetireducens DSM 10703. It holds 5 reactions and 4 genes.
The model file names no subsystems; reactions are grouped by the subsystem or pathway that their identifiers have in BiGG, VMH, KEGG or MetaCyc, so a group may be only a fragment of its pathway.

1. Calcium transport via ABC system, EC 3.6.3.8
   ATP [cytosol] + H2O [cytosol] + Calcium [extracellular space] → ADP [cytosol] + Calcium [cytosol] + H+ [cytosol] + Phosphate [cytosol]
   Genes: WP_070110664.1

2. L-Lactate dehydrogenase (ubiquinone), EC 1.1.2.3
   L-Lactate + Ubiquinone-8 → Pyruvate + Ubiquinol-8  (cytosol)
   Genes: WP_070110519.1

3. Thioredoxin reductase (NADPH), EC 1.8.1.9
   H+ + NADPH + Oxidized thioredoxin → NADP+ + Reduced thioredoxin  (cytosol)
   Genes: WP_070109605.1 or WP_070110609.1

4. L-Lactate dehydrogenase (menaquinone), EC 1.1.2.3
   L-Lactate + Menaquinone 8 → Menaquinol 8 + Pyruvate  (cytosol)
   Genes: WP_070110519.1

5. Nitrate reductase (Menaquinol-8) (periplasm)
   2 H+ [cytosol] + Menaquinol 8 [cytosol] + Nitrate [cytosol] → H2O [cytosol] + Menaquinone 8 [cytosol] + Nitrite [cytosol] + 2 H+ [periplasm]

Genes: WP_070110664.1, WP_070110519.1, WP_070109605.1, WP_070110609.1